Chloroalkane and chloroalkene degradation in Burkholderia vietnamiensis (strain G4 / LMG 22486)
Subsystem of Path2Models BMID000000141232, a genome-scale metabolic model of Burkholderia vietnamiensis (strain G4 / LMG 22486). It holds 12 reactions and 24 genes.
The model assigns no subsystems; reactions are grouped by the KEGG pathway of their KEGG reaction, so a group may be only a fragment of its pathway. Arrows are two-way because the pipeline did not curate directions.

- H(+) + glycolate + Cl(-) ⇌ chloroacetate + H2O in the intracellular. Chloroacetic acid halidohydrolase (EC 3.8.1.10, 3.8.1.2, 3.8.1.3, 3.8.1.9), encoded by Bcep1808_3053 or Bcep1808_0497 or Bcep1808_1957 or Bcep1808_6425 or MetaCyc_GJNA_6514_MONOMER or MetaCyc_GJNA_2007_MONOMER.
- 2 H(+) + NADH(2-) + chloroacetate ⇌ chloroacetaldehyde + H2O + NAD(+) in the intracellular. Chloroacetaldehyde:NAD+ oxidoreductase (EC 1.2.1.-, 1.2.1.3), encoded by Bcep1808_0140 or Bcep1808_2504 or Bcep1808_3523 or Bcep1808_6684.
- 2 H(+) + chloroacetaldehyde + 2 ferrocytochrome c ⇌ 2 ferricytochrome c + 2-chloroethanol in the intracellular. 2-chloroethanol:cytochrome c oxidoreductase (EC 1.1.2.8), encoded by Bcep1808_6562.
- 2 H(+) + 2 a reduced cytochrome cL + chloroacetaldehyde ⇌ 2-chloroethanol + 2 Cytochrome cL in the intracellular. 2-chloroethanol:cytochrome c oxidoreductase (EC 1.1.2.7), encoded by Bcep1808_6562.
- H(+) + NADH(2-) + trans-3-Chloroallyl aldehyde ⇌ 3-chloroprop-2-en-1-ol + NAD(+) in the intracellular. trans-3-Chloro-2-propene-1-ol:NAD+ oxidoreductase (EC 1.1.1.1), encoded by Bcep1808_1701 or Bcep1808_4603 or Bcep1808_4991 or Bcep1808_6339 or Bcep1808_6458 or Bcep1808_6708.
- H(+) + NADH(2-) + cis-3-Chloroallyl aldehyde ⇌ cis-3-chloroprop-2-en-1-ol + NAD(+) in the intracellular. cis-3-chloro-2-propene-1-ol:NAD+ oxidoreductase (EC 1.1.1.1), encoded by Bcep1808_1701 or Bcep1808_4603 or Bcep1808_4991 or Bcep1808_6339 or Bcep1808_6458 or Bcep1808_6708.
- H2O + formaldehyde + NAD(+) ⇌ 2 H(+) + NADH(2-) + formate in the intracellular. Formaldehyde:NAD+ oxidoreductase (EC 1.2.1.22, 1.2.1.24, 1.2.1.3, 1.2.1.32, 1.2.1.46, 1.5.1.12), encoded by Bcep1808_3428.
- 5 H(+) + 2 formate + 3 Cl(-) + NAD(+) ⇌ H(+) + NADH(2-) + trichloroethene + 2 H2O + dioxygen in the intracellular. toluene dioxygenase (EC 1.14.12.11), encoded by Bcep1808_4164 or Bcep1808_4165.
- 4 H(+) + 3 Cl(-) + glyoxylate + NAD(+) ⇌ H(+) + NADH(2-) + trichloroethene + H2O + dioxygen in the intracellular. toluene dioxygenase (EC 1.14.12.11), encoded by Bcep1808_4164 or Bcep1808_4165.
- 2 H(+) + reduced ferredoxin + H2O + ATP + acetylene ⇌ oxidized ferredoxin + ADP + phosphate + ethene in the intracellular. reduced ferredoxin:acetylene oxidoreductase (ATP-hydrolysing) (EC 1.18.6.1), encoded by Bcep1808_5985 or Bcep1808_6015 or Bcep1808_6016 or Bcep1808_6017.
- H2O + trans-3-Chloroallyl aldehyde ⇌ 2 H(+) + 3-chloroacrylate in the intracellular. R05237 (EC 1.2.1.3), encoded by Bcep1808_0140 or Bcep1808_2504 or Bcep1808_3523 or Bcep1808_6684.
- H2O + cis-3-Chloroallyl aldehyde ⇌ 2 H(+) + cis-3-Chloroacrylic acid in the intracellular. R05238 (EC 1.2.1.3), encoded by Bcep1808_0140 or Bcep1808_2504 or Bcep1808_3523 or Bcep1808_6684.